Pyridoxine 5'-phosphate biosynthesis in Thiobaca trueperi

Class: Cofactor biosynthesis. Proteins placed by automatic annotation (unreviewed entries).

Sub-pathway: pyridoxine 5'-phosphate from D-erythrose 4-phosphate
Step 3 of 5: phosphoserine transaminase (EC 2.6.1.52). Genes: serC (EDC35_109126, A0A4R3MSA2), serC (EDC35_107136, A0A4R3MTN6)
  O-phospho-L-serine + 2-oxoglutarate = 3-phosphooxypyruvate + L-glutamate [RHEA:14329]
  4-(phosphooxy)-L-threonine + 2-oxoglutarate = (R)-3-hydroxy-2-oxo-4-phosphooxybutanoate + L-glutamate [RHEA:16573]
Step 4 of 5: 4-hydroxythreonine-4-phosphate dehydrogenase (EC 1.1.1.262). Genes: pdxA (EDC35_11082, A0A4R3MSS7)
  4-(phosphooxy)-L-threonine + NAD(+) = 3-amino-2-oxopropyl phosphate + CO2 + NADH [RHEA:32275]
Step 5 of 5: pyridoxine 5'-phosphate synthase (EC 2.6.99.2). Genes: pdxJ (EDC35_104303, A0A4R3MYH9)
  3-amino-2-oxopropyl phosphate + 1-deoxy-D-xylulose 5-phosphate = pyridoxine 5'-phosphate + phosphate + 2 H2O + H(+) [RHEA:15265]
